Pathway: Alanine, aspartate and glutamate metabolism - Duffyella gerundensis
KEGG pathway ege00250
Organism: Duffyella gerundensis (Prokaryotes > Bacteria > Enterobacteria > Duffyella)
Projected from a reference pathway through KEGG orthologs, so not all of it need apply to this organism.
Class: Metabolism > Amino acid metabolism

GABA (gamma-Aminobutyrate) shunt (module M00027, partly present)
Step 1: L-Glutamate => 4-Aminobutanoate. Reaction R00261. No gene is listed for this step.
Step 2: 4-Aminobutanoate <=> Succinate semialdehyde. 4-Aminobutanoate + 2-Oxoglutarate <=> Succinate semialdehyde + L-Glutamate (R01648, EC 2.6.1.19). Catalysed by 4-aminobutyrate aminotransferase: puuE (EM595_1772); 4-aminobutyrate aminotransferase / (S)-3-amino-2-methylpropionate transaminase / 5-aminovalerate transaminase: gabT (EM595_2348).
Step 3: Succinate semialdehyde => Succinate. Succinate semialdehyde + NAD+ + H2O <=> Succinate + NADH + H+ (R00713, EC 1.2.1.16, 1.2.1.24). Catalysed by succinate-semialdehyde dehydrogenase / glutarate-semialdehyde dehydrogenase: gabD (EM595_0438), EM595_1344; succinate-semialdehyde dehydrogenase: sad (EM595_0230). Alternatively: Succinate semialdehyde + NADP+ + H2O <=> Succinate + NADPH + H+ (R00714, EC 1.2.1.16, 1.2.1.79). Catalysed by succinate-semialdehyde dehydrogenase / glutarate-semialdehyde dehydrogenase: gabD, EM595_1344; succinate-semialdehyde dehydrogenase: sad.

Further reactions
- L-Glutamate <=> Ammonia + 2-Oxoglutarate. L-Glutamate + NADP+ + H2O <=> 2-Oxoglutarate + Ammonia + NADPH + H+ (R00248, EC 1.4.1.13). Catalysed by glutamate synthase (NADPH) large chain: gltB (EM595_0454); glutamate synthase (NADPH) small chain: gltD (EM595_0453).
- L-Glutamine + 2-Oxoglutarate => L-Glutamate. 2 L-Glutamate + NADP+ <=> L-Glutamine + 2-Oxoglutarate + NADPH + H+ (R00114, EC 1.4.1.13). Catalysed by glutamate synthase (NADPH) large chain: gltB; glutamate synthase (NADPH) small chain: gltD.
- L-Glutamate => L-Glutamine. ATP + L-Glutamate + Ammonia <=> ADP + Orthophosphate + L-Glutamine (R00253, EC 6.3.1.2). Catalysed by glutamine synthetase: glnA (EM595_0032).
- L-Glutamine => Ammonia + L-Glutamate. L-Glutamine + H2O <=> L-Glutamate + Ammonia (R00256, EC 3.5.1.2, 6.3.5.5). Catalysed by glutaminase: glsA (EM595_1201); carbamoyl-phosphate synthase large subunit: carB (EM595_0688); carbamoyl-phosphate synthase small subunit: carA (EM595_0687).
- L-Glutamine => Carbamoyl phosphate. 2 ATP + L-Glutamine + HCO3- + H2O <=> 2 ADP + Orthophosphate + L-Glutamate + Carbamoyl phosphate (R00575, EC 6.3.5.5). Catalysed by carbamoyl-phosphate synthase large subunit: carB; carbamoyl-phosphate synthase small subunit: carA.
- 2-Oxoglutaramate => 2-Oxoglutarate. 2-Oxoglutaramate + H2O <=> 2-Oxoglutarate + Ammonia (R00269, EC 3.5.1.3). Catalysed by omega-amidase: yafV (EM595_0862).
- L-Glutamine => D-Glucosamine 6-phosphate. L-Glutamine + D-Fructose 6-phosphate <=> L-Glutamate + D-Glucosamine 6-phosphate (R00768, EC 2.6.1.16). Catalysed by glutamine---fructose-6-phosphate transaminase (isomerizing): glmS (EM595_3458).
- L-Glutamine => 5-Phosphoribosylamine. 5-Phosphoribosylamine + Diphosphate + L-Glutamate <=> L-Glutamine + 5-Phospho-alpha-D-ribose 1-diphosphate + H2O (R01072, EC 2.4.2.14). Catalysed by amidophosphoribosyltransferase: purF (EM595_2527).
- (S)-1-Pyrroline-5-carboxylate <=> L-Glutamate. (S)-1-Pyrroline-5-carboxylate + NAD+ + 2 H2O <=> L-Glutamate + NADH + H+ (R00707, EC 1.2.1.88). Catalysed by RHH-type transcriptional regulator, proline utilization regulon repressor / proline dehydrogenase / delta 1-pyrroline-5-carboxylate dehydrogenase: putA (EM595_2193).
- (S)-1-Pyrroline-5-carboxylate <=> L-Glutamate. (S)-1-Pyrroline-5-carboxylate + NADP+ + 2 H2O <=> L-Glutamate + NADPH + H+ (R00708, EC 1.2.1.88). Catalysed by RHH-type transcriptional regulator, proline utilization regulon repressor / proline dehydrogenase / delta 1-pyrroline-5-carboxylate dehydrogenase: putA.
- L-Alanine <=> Pyruvate. L-Alanine + 2-Oxoglutarate <=> Pyruvate + L-Glutamate (R00258, EC 2.6.1.2). Catalysed by alanine-synthesizing transaminase: alaA (EM595_2511).
- 2-Oxosuccinamate => Oxaloacetate. 2-Oxosuccinamate + H2O <=> Oxaloacetate + Ammonia (R00348, EC 3.5.1.3). Catalysed by omega-amidase: yafV.
- L-Aspartate <=> Oxaloacetate. L-Aspartate + 2-Oxoglutarate <=> Oxaloacetate + L-Glutamate (R00355, EC 2.6.1.1). Catalysed by aspartate aminotransferase: aspC (EM595_1307).
- L-Aspartate => Oxaloacetate. L-Aspartate + H2O + Oxygen <=> Oxaloacetate + Ammonia + Hydrogen peroxide (R00357, EC 1.4.3.16). Catalysed by L-aspartate oxidase: nadB (EM595_2717).
- L-Aspartate => L-Alanine. L-Aspartate <=> L-Alanine + CO2 (R00397, EC 4.1.1.12). Catalysed by aspartate 4-decarboxylase: asD (EM595_p0259).
- L-Asparagine => L-Aspartate. L-Asparagine + H2O <=> L-Aspartate + Ammonia (R00485, EC 3.5.1.1). Catalysed by L-asparaginase: ansA (EM595_2005); L-asparaginase / beta-aspartyl-peptidase: ybiK (EM595_1229).
- L-Aspartate => Fumarate. L-Aspartate <=> Fumarate + Ammonia (R00490, EC 4.3.1.1). Catalysed by aspartate ammonia-lyase: aspA (EM595_3122).
- L-Aspartate <=> D-Aspartate (R00491, EC 5.1.1.13). Catalysed by aspartate racemase: EM595_0189.
- L-Aspartate <=> L-Asparagine. ATP + L-Aspartate + L-Glutamine + H2O <=> AMP + Diphosphate + L-Asparagine + L-Glutamate (R00578, EC 6.3.5.4). Catalysed by asparagine synthase (glutamine-hydrolysing): asnB (EM595_1084).
- L-Aspartate => N6-(1,2-Dicarboxyethyl)-AMP. GTP + IMP + L-Aspartate <=> GDP + Orthophosphate + N6-(1,2-Dicarboxyethyl)-AMP (R01135, EC 6.3.4.4). Catalysed by adenylosuccinate synthase: purA (EM595_3094).
- N6-(1,2-Dicarboxyethyl)-AMP => Fumarate. N6-(1,2-Dicarboxyethyl)-AMP <=> Fumarate + AMP (R01083, EC 4.3.2.2). Catalysed by adenylosuccinate lyase: purB (EM595_1481).
- L-Aspartate => N-Carbamoyl-L-aspartate. Carbamoyl phosphate + L-Aspartate <=> Orthophosphate + N-Carbamoyl-L-aspartate (R01397, EC 2.1.3.2). Catalysed by aspartate carbamoyltransferase catalytic subunit: pyrB (EM595_0575); aspartate carbamoyltransferase regulatory subunit: pyrI (EM595_0574).
- L-Aspartate => N-(L-Arginino)succinate. ATP + L-Citrulline + L-Aspartate <=> AMP + Diphosphate + N-(L-Arginino)succinate (R01954, EC 6.3.4.5). Catalysed by argininosuccinate synthase: argG (EM595_0126).
- N-(L-Arginino)succinate => Fumarate. N-(L-Arginino)succinate <=> Fumarate + L-Arginine (R01086, EC 4.3.2.1). Catalysed by argininosuccinate lyase: argH (EM595_0127).

Compounds on the reference map, across all species
Ammonia; Pyruvate; L-Glutamate; 2-Oxoglutarate; Oxaloacetate; L-Alanine; Succinate; L-Aspartate; L-Glutamine; Fumarate; L-Asparagine; Citrate; Carbamoyl phosphate; Succinate semialdehyde; 4-Aminobutanoate; D-Glucosamine 6-phosphate; D-Aspartate; N-Carbamoyl-L-aspartate; 2-Oxoglutaramate; N-Acetyl-L-aspartate; 2-Oxosuccinamate; 5-Phosphoribosylamine; N-(L-Arginino)succinate; N6-(1,2-Dicarboxyethyl)-AMP; (S)-1-Pyrroline-5-carboxylate; N-Acetylaspartylglutamate; beta-Citryl-L-glutamate; N-Acetylaspartylglutamylglutamate

Related pathways
- Glycolysis / Gluconeogenesis; Citrate cycle (TCA cycle); Arginine biosynthesis; Purine metabolism; Pyrimidine metabolism; Glycine, serine and threonine metabolism; Monobactam biosynthesis; Lysine biosynthesis; Arginine and proline metabolism; Histidine metabolism; beta-Alanine metabolism; Cyanoamino acid metabolism; D-Amino acid metabolism; Glutathione metabolism; Amino sugar and nucleotide sugar metabolism; Pyruvate metabolism; Glyoxylate and dicarboxylate metabolism; Butanoate metabolism; C5-Branched dibasic acid metabolism; Nicotinate and nicotinamide metabolism; Pantothenate and CoA biosynthesis; Porphyrin metabolism; Nitrogen metabolism
